Pyrimidine degradation in Thalassococcus S3

Genome GCF_004216475.1 (Alphaproteobacteria); 7 of 7 orthologous groups present.

- SsuD, Pyrimidine monooxygenase RutA (COG2141; EC 1.14.99.46): CFI11_RS00410 (WP_130401957.1, 338 aa), CFI11_RS01845 (WP_130402501.1, 391 aa), CFI11_RS06215 (WP_254449036.1, 333 aa), CFI11_RS12205 (WP_130406306.1, 1525 aa)
- PncA, Ureidoacrylate amidohydrolase (COG1335; EC 3.5.1.110): CFI11_RS01075 (WP_130402215.1, 198 aa), CFI11_RS07205 (WP_130404482.1, 235 aa), CFI11_RS12285 (WP_130406332.1, 214 aa), CFI11_RS20045 (WP_165390338.1, 227 aa), CFI11_RS22415 (WP_130409702.1, 204 aa)
- RidA, Enamine deaminase RidA (COG0251; EC 3.5.99.10): CFI11_RS03165 (WP_130402985.1, 138 aa), CFI11_RS06095 (WP_130404063.1, 127 aa), CFI11_RS07070 (WP_130404434.1, 114 aa), CFI11_RS15095 (WP_130407371.1, 162 aa), CFI11_RS15240 (WP_130407423.1, 121 aa), CFI11_RS17470 (WP_130408224.1, 141 aa), CFI11_RS18150 (WP_130408479.1, 152 aa), CFI11_RS19880 (WP_130409095.1, 116 aa), CFI11_RS20020 (WP_130409143.1, 132 aa), CFI11_RS20910 (WP_130409433.1, 131 aa), CFI11_RS21660 (WP_130409567.1, 135 aa)
- NfnB, Malonic semialdehyde reductase (COG0778; EC 1.1.1.298): CFI11_RS01670 (WP_130402436.1, 209 aa), CFI11_RS06915 (WP_130404374.1, 192 aa), CFI11_RS07705 (WP_130404671.1, 224 aa), CFI11_RS12490 (WP_130406408.1, 205 aa)
- YdfG, 3-hydroxy acid dehydrogenase (COG4221; 1.1.1.298;EC 1.1.1.381): CFI11_RS09110 (WP_130405179.1, 215 aa), CFI11_RS11850 (WP_130406176.1, 244 aa), CFI11_RS21585 (WP_130409552.1, 250 aa), CFI11_RS23235 (WP_130409861.1, 270 aa)
- RutF, NADH-flavin reductase (COG1853; EC 1.5.1.42): CFI11_RS03690 (WP_254449013.1, 205 aa), CFI11_RS14265 (WP_130410022.1, 166 aa), CFI11_RS17045 (WP_130408065.1, 202 aa)
- UraA, Xanthine/uracil permease (COG2233): CFI11_RS21205 (WP_130409481.1, 440 aa)
